Apoptosis - Phocoena sinus (vaquita)
KEGG pathway psiu04210
Organism: Phocoena sinus (vaquita) (Eukaryotes > Animals > Mammals > Artiodactyla)
Projected from a reference pathway through KEGG orthologs, so not all of it need apply to this organism.
Class: Cellular Processes > Cell growth and death

Apoptosis is a genetically programmed process for the elimination of damaged or redundant cells by activation of caspases (aspartate-specific cysteine proteases). The onset of apoptosis is controlled by numerous interrelating processes. The 'extrinsic' pathway involves stimulation of members of the tumor necrosis factor (TNF) receptor subfamily, such as TNFRI, CD95/Fas or TRAILR (death receptors), located at the cell surface, by their specific ligands, such as TNF-alpha, FasL or TRAIL, respectively. The 'intrinsic' pathway is activated mainly by non-receptor stimuli, such as DNA damage, ER stress, metabolic stress, UV radiation or growth-factor deprivation. The central event in the 'intrinsic' pathway is the mitochondrial outer membrane permeabilization (MOMP), which leads to the release of cytochrome c. These two pathways converge at the level of effector caspases, such as caspase-3 and caspase-7. The third major pathway is initiated by the constituents of cytotoxic granules (e.g. Perforin and Granzyme B) that are released by CTLs (cytotoxic T-cells) and NK (natural killer) cells. Granzyme B, similarly to the caspases, cleaves its substrates after aspartic acid residues, suggesting that this protease has the ability to activate members of the caspase family directly. It is the balance between the pro-apoptotic and anti-apoptotic signals that eventually determines whether cells will undergo apoptosis, survive or proliferate. TNF family of ligands activates anti-apoptotic or cell-survival signals as well as apoptotic signals. NGF and Interleukin-3 promotes the survival, proliferation and differentiation of neurons or hematopoietic cells, respectively. Withdrawal of these growth factors leads to cell death, as described above.

Interactions and regulation (reference wiring, genes placed by orthology):
TNFSF10 activates 116756118 [TNFRSF10A_B]/116756119 [TNFRSF10A_B].
116756118 [TNFRSF10A_B]/116756119 [TNFRSF10A_B] activates FADD.
FADD activates CASP8 and CASP10.
CASP10 activates BID.
CASP8 activates CASP6, CASP3, CASP7 and BID.
CASP6 inhibits LMNA/LMNB2/LMNB1 and ACTB/ACTG1.
CASP7 inhibits PARP1/PARP2/PARP3 and ACTB/ACTG1.
CASP3 inhibits SPTAN1, PARP1/PARP2/PARP3, DFFA and ACTB/ACTG1.
FASLG activates FAS.
FAS activates FADD and DAXX.
DAXX activates MAP3K5.
MAP3K5 activates MAPK10/MAPK8/MAPK9 by phosphorylation.
MAPK10/MAPK8/MAPK9 inhibits BCL2L1 and BCL2 by phosphorylation.
MAPK10/MAPK8/MAPK9 activates BID.
MAPK10/MAPK8/MAPK9 activates BAD, JUN and FOS by phosphorylation.
BAD inhibits BCL2.
BCL2 inhibits BAX and BAK1.
BCL2L1 inhibits BAX and BAK1.
FOS induces expression of TP53, FAS, FASLG, BCL2L11 and HRK.
JUN induces expression of TP53, FAS, FASLG, BCL2L11 and HRK.
CFLAR inhibits CASP8 and CASP10.
The complex of TRAF2 + ERN1 activates MAP3K5.
EIF2AK3 phosphorylates EIF2S1.
EIF2S1 activates ATF4.
ATF4 induces expression of DDIT3.
DDIT3 indirectly inhibits BCL2L1 and BCL2.
Calcium cation activates CAPN1/CAPN2.
116748601 [GZMB]/116749064 [GZMB] inhibits TUBA8 group (TUBA8, TUBA1A, TUBAL3, 116760287 [TUBA], 116760705 [TUBA], 116739344 [TUBA], 116756906 [TUBA], 116757159 [TUBA], 116765082 [TUBA]), MCL1, LMNA/LMNB2/LMNB1, PARP1/PARP2/PARP3 and DFFA.
116748601 [GZMB]/116749064 [GZMB] activates CASP3, CASP7, CASP8 and BID.
TNF activates TNFRSF1A.
TNFRSF1A activates FADD and the complex of TRAF2 + RIPK1.
FADD activates CASP8 and CASP10.
TRAF2 activates DAB2IP and MAP3K14.
DAB2IP activates MAP3K5.
MAP3K14 activates CHUK/IKBKB/IKBKG by phosphorylation.
CHUK/IKBKB/IKBKG phosphorylates NFKBIA.
NFKBIA dissociates from NFKB1/RELA.
NFKB1/RELA induces expression of PTPN13, CFLAR, BIRC3 group (BIRC3, BIRC2, XIAP, BIRC5, 116747138 [BIRC5]), GADD45G/GADD45A/GADD45B, TRAF1/TRAF2, BCL2L1 and BCL2A1.
The complex of CASP2 + PIDD1 activates BID.
CTSB group (CTSB, CTSC, CTSD, CTSF, CTSH, CTSK, CTSL, CTSO, CTSS, CTSW, CTSZ, 116755825 [CTSL]) inhibits BCL2L1, BCL2 and BIRC3 group.
CTSB group activates BID.
BIRC3 group inhibits CASP9, CASP3 and CASP7.
CASP9 inhibits PARP1/PARP2/PARP3.
CASP9 activates CASP6, CASP3 and CASP7.
MCL1 inhibits BCL2L11.
BCL2L11 inhibits BCL2L1 and BCL2.
BCL2L11 activates BAX.
DIABLO inhibits BIRC3 group.
SEPTIN4 inhibits BIRC3 group.
HTRA2 inhibits BIRC3 group.
ATM activates TP53 by phosphorylation.
TP53 induces expression of BAK1, BAX, PIDD1, BID, APAF1, FAS, 116756118 [TNFRSF10A_B]/116756119 [TNFRSF10A_B], BBC3 and PMAIP1.
PMAIP1 inhibits BCL2 and BCL2L1.
BBC3 inhibits BCL2 and BCL2L1.
116752884 [CYC] group (116752884 [CYC], 116759632 [CYC], 116762684 [CYC], 116749491 [CYC], 116756700 [CYC], 116752326 [CYC]) activates CASP9.
116752884 [CYC] group binds APAF1.
APAF1 activates CASP9.
NGF activates NTRK1.
NTRK1 indirectly activates PIK3CB group (PIK3CB, PIK3CA, PIK3CD, PIK3R1, PIK3R2, 116742613 [PIK3R1_2_3]) and HRAS group (HRAS, KRAS, NRAS, 116751649 [HRAS]).
HRAS group activates RAF1.
RAF1 activates MAP2K1/MAP2K2 by phosphorylation.
MAP2K1/MAP2K2 activates MAPK1/MAPK3 by phosphorylation.
MAPK1/MAPK3 indirectly induces expression of BCL2.
PIK3CB group activates Phosphatidylinositol-3,4,5-trisphosphate.
Phosphatidylinositol-3,4,5-trisphosphate activates PDPK1.
PDPK1 activates AKT2/AKT3/AKT1 by phosphorylation.
AKT2/AKT3/AKT1 inhibits BAD by phosphorylation.
AKT2/AKT3/AKT1 activates CHUK/IKBKB/IKBKG by phosphorylation.
116751037 [IL3] activates IL3RA/CSF2RB.
IL3RA/CSF2RB activates HRAS group.
IL3RA/CSF2RB indirectly activates PIK3CB group.

Genes:
TNFSF10 (116753080): tumor necrosis factor ligand superfamily member 10 isoform X1 [K04721]
116756118: tumor necrosis factor receptor superfamily member 10B-like [K04722]
116756119: tumor necrosis factor receptor superfamily member 10B-like isoform X1 [K04722]
FASLG (116739025): tumor necrosis factor ligand superfamily member 6 [K04389]
FAS (116741753): tumor necrosis factor receptor superfamily member 6 isoform X1 [K04390]
FADD (116757390): FAS-associated death domain protein [K02373]
TNF (116762489): tumor necrosis factor [K03156]
TNFRSF1A (116760562): tumor necrosis factor receptor superfamily member 1A [K03158]
CFLAR (116756986): CASP8 and FADD-like apoptosis regulator isoform X1 [K04724]
CASP8 (116757029): caspase-8 isoform X1 [K04398; EC 3.4.22.61]
CASP10 (116756541): caspase-10 isoform X1 [K04400; EC 3.4.22.63]
CASP6 (116754615): caspase-6 isoform X1 [K04396; EC 3.4.22.59]
CASP3 (116746660): caspase-3 [K02187; EC 3.4.22.56]
CASP7 (116742039): caspase-7 isoform X1 [K04397; EC 3.4.22.60]
BID (116761091): BH3-interacting domain death agonist isoform X1 [K04726]
BAX (116744670): apoptosis regulator BAX isoform X1 [K02159]
BAK1 (116762061): bcl-2 homologous antagonist/killer isoform X1 [K14021]
DIABLO (116739045): diablo homolog, mitochondrial [K10522]
SEPTIN4 (116745342): septin-4 isoform X1 [K16943]
HTRA2 (116764730): serine protease HTRA2, mitochondrial [K08669; EC 3.4.21.108]
116752884: cytochrome c-like [K08738]
116759632: cytochrome c [K08738]
116762684: cytochrome c-like [K08738]
116749491: cytochrome c-like [K08738]
116756700: cytochrome c 2 [K08738]
116752326: cytochrome c [K08738]
APAF1 (116760585): apoptotic protease-activating factor 1 isoform X1 [K02084]
CASP9 (116757481): caspase-9 isoform X1 [K04399; EC 3.4.22.62]
PRF1 (116742030): perforin-1 [K07818]
116748601: LOW QUALITY PROTEIN: mast cell protease 3-like [K01353; EC 3.4.21.79]
116749064: granzyme B-like isoform X1 [K01353; EC 3.4.21.79]
TUBA8 (116760136): tubulin alpha-8 chain [K07374]
116760287: tubulin alpha-1B chain [K07374]
TUBA1A (116760704): tubulin alpha-1A chain isoform X1 [K07374]
116760705: tubulin alpha-1C chain-like [K07374]
116739344: tubulin alpha-3 chain-like [K07374]
TUBAL3 (116748527): tubulin alpha chain-like 3 [K07374]
116756906: tubulin alpha-1D chain-like isoform X1 [K07374]
116757159: tubulin alpha-4A chain [K07374]
116765082: tubulin alpha-3 chain [K07374]
MCL1 (116760285): induced myeloid leukemia cell differentiation protein Mcl-1 [K02539]
ACTB (116739532): actin, cytoplasmic 1 isoform X1 [K05692]
ACTG1 (116745324): actin, cytoplasmic 2 [K05692]
SPTAN1 (116755716): spectrin alpha chain, non-erythrocytic 1 isoform X1 [K06114]
LMNA (116757199): lamin isoform X1 [K12641]
LMNB2 (116750548): lamin-B2 [K07611]
LMNB1 (116751708): LOW QUALITY PROTEIN: lamin-B1 [K07611]
PARP1 (116757570): poly [ADP-ribose] polymerase 1 [K24070; EC 2.4.2.30]
PARP3 (116762117): LOW QUALITY PROTEIN: protein mono-ADP-ribosyltransferase PARP3 [K10798; EC 2.4.2.-]
PARP2 (116749776): poly [ADP-ribose] polymerase 2 isoform X1 [K10798, K28005; EC 2.4.2.-, 2.4.2.30]
DFFA (116742403): DNA fragmentation factor subunit alpha isoform X1 [K02310]
DFFB (116741959): DNA fragmentation factor subunit beta [K02311; EC 3.-.-.-]
ENDOG (116755346): endonuclease G, mitochondrial [K01173]
AIFM1 (116747854): apoptosis-inducing factor 1, mitochondrial isoform X1 [K04727; EC 1.-.-.-]
ERN1 (116745555): serine/threonine-protein kinase/endoribonuclease IRE1 isoform X1 [K08852; EC 2.7.11.1, 3.1.26.-]
TRAF2 (116755387): TNF receptor-associated factor 2 [K03173; EC 2.3.2.27]
ITPR1 (116761601): inositol 1,4,5-trisphosphate receptor type 1 isoform X1 [K04958]
ITPR2 (116760890): inositol 1,4,5-trisphosphate receptor type 2 isoform X1 [K04959]
ITPR3 (116761675): inositol 1,4,5-trisphosphate receptor type 3 isoform X1 [K04960]
CAPN1 (116757708): LOW QUALITY PROTEIN: calpain-1 catalytic subunit [K01367; EC 3.4.22.52]
CAPN2 (116740338): calpain-2 catalytic subunit [K03853; EC 3.4.22.53]
EIF2AK3 (116764185): eukaryotic translation initiation factor 2-alpha kinase 3 isoform X1 [K08860; EC 2.7.11.1]
EIF2S1 (116748072): eukaryotic translation initiation factor 2 subunit 1 [K03237]
ATF4 (116761029): cyclic AMP-dependent transcription factor ATF-4 isoform X1 [K04374]
DDIT3 (116760113): DNA damage-inducible transcript 3 protein [K04452]
CTSB (116754944): cathepsin B isoform X1 [K01363; EC 3.4.22.1]
CTSC (116758007): dipeptidyl peptidase 1 isoform X1 [K01275; EC 3.4.14.1]
CTSD (116758017): cathepsin D isoform X1 [K01379; EC 3.4.23.5]
CTSF (116758736): LOW QUALITY PROTEIN: cathepsin F [K01373; EC 3.4.22.41]
CTSH (116749231): pro-cathepsin H isoform X1 [K01366; EC 3.4.22.16]
CTSK (116750388): cathepsin K [K01371; EC 3.4.22.38]
116755825: cathepsin L1 [K01365; EC 3.4.22.15]
CTSL (116756127): cathepsin L1 isoform X1 [K01365; EC 3.4.22.15]
CTSO (116754219): cathepsin O isoform X1 [K01374; EC 3.4.22.42]
CTSS (116738968): cathepsin S [K01368; EC 3.4.22.27]
CTSW (116757425): cathepsin W [K08569; EC 3.4.22.-]
CTSZ (116740042): cathepsin Z [K08568; EC 3.4.18.1]
BIRC3 (116757989): baculoviral IAP repeat-containing protein 3 isoform X1 [K16060]
BIRC2 (116758079): LOW QUALITY PROTEIN: baculoviral IAP repeat-containing protein 2 [K16060]
XIAP (116747379): E3 ubiquitin-protein ligase XIAP isoform X1 [K04725; EC 2.3.2.27]
116747138: LOW QUALITY PROTEIN: baculoviral IAP repeat-containing protein 5-like [K08731]
BIRC5 (116745382): baculoviral IAP repeat-containing protein 5 [K08731]
BCL2L11 (116764419): bcl-2-like protein 11 isoform X1 [K16341]
BCL2L1 (116739841): bcl-2-like protein 1 isoform X1 [K04570]
BCL2 (116738931): apoptosis regulator Bcl-2 isoform X1 [K02161]
DAXX (116762662): death domain-associated protein 6 isoform X1 [K02308]
RIPK1 (116762851): receptor-interacting serine/threonine-protein kinase 1 isoform X1 [K02861; EC 2.7.11.1]
DAB2IP (116756065): disabled homolog 2-interacting protein isoform X1 [K19901]
MAP3K5 (116763459): mitogen-activated protein kinase kinase kinase 5 isoform X1 [K04426; EC 2.7.11.25]
MAPK10 (116754735): mitogen-activated protein kinase 10 isoform X1 [K04440; EC 2.7.11.24]
MAPK8 (116741257): mitogen-activated protein kinase 8 isoform X1 [K04440; EC 2.7.11.24]
MAPK9 (116751302): mitogen-activated protein kinase 9 isoform X1 [K04440; EC 2.7.11.24]
BAD (116758242): bcl2-associated agonist of cell death [K02158]
JUN (116761115): transcription factor AP-1 [K04448]
FOS (116749519): proto-oncogene c-Fos [K04379]
TP53 (116745739): cellular tumor antigen p53 [K04451]
HRK (116739085): activator of apoptosis harakiri [K02512]
MAP3K14 (116745052): mitogen-activated protein kinase kinase kinase 14 [K04466; EC 2.7.11.25]
CHUK (116741676): inhibitor of nuclear factor kappa-B kinase subunit alpha isoform X1 [K04467; EC 2.7.11.10]
IKBKB (116746707): inhibitor of nuclear factor kappa-B kinase subunit beta isoform X1 [K07209; EC 2.7.11.10]
IKBKG (116747398): NF-kappa-B essential modulator isoform X1 [K07210]
NFKBIA (116749797): NF-kappa-B inhibitor alpha [K04734]
NFKB1 (116754222): nuclear factor NF-kappa-B p105 subunit isoform X1 [K02580]
RELA (116758150): transcription factor p65 isoform X1 [K04735]
PTPN13 (116754069): tyrosine-protein phosphatase non-receptor type 13 isoform X1 [K02374]
GADD45G (116756129): growth arrest and DNA damage-inducible protein GADD45 gamma [K04402]
GADD45A (116740948): growth arrest and DNA damage-inducible protein GADD45 alpha isoform X1 [K04402]
GADD45B (116752262): growth arrest and DNA damage-inducible protein GADD45 beta [K04402]
TRAF1 (116755406): TNF receptor-associated factor 1 [K03172]
BCL2A1 (116747450): LOW QUALITY PROTEIN: bcl-2-related protein A1 [K02162]
ATM (116757857): LOW QUALITY PROTEIN: serine-protein kinase ATM [K04728; EC 2.7.11.1]
PIDD1 (116758839): p53-induced death domain-containing protein 1 isoform X1 [K10130]
BBC3 (116744488): bcl-2-binding component 3 [K10132]
PMAIP1 (116739138): phorbol-12-myristate-13-acetate-induced protein 1 [K10131]
CASP2 (116759648): caspase-2 isoform X1 [K02186; EC 3.4.22.55]
NGF (116754467): beta-nerve growth factor [K02582]
NTRK1 (116756746): high affinity nerve growth factor receptor isoform X1 [K03176; EC 2.7.10.1]
116751037: interleukin-3-like [K04736]
IL3RA (116746994): interleukin-3 receptor subunit alpha isoform X1 [K04737]
CSF2RB (116760186): cytokine receptor common subunit beta isoform X1 [K04738]
PIK3CB (116752953): phosphatidylinositol 4,5-bisphosphate 3-kinase catalytic subunit beta isoform isoform X1 [K00922; EC 2.7.1.153]
PIK3CA (116752990): phosphatidylinositol 4,5-bisphosphate 3-kinase catalytic subunit alpha isoform [K00922; EC 2.7.1.153]
PIK3CD (116751286): phosphatidylinositol 4,5-bisphosphate 3-kinase catalytic subunit delta isoform isoform X1 [K00922; EC 2.7.1.153]
PIK3R1 (116750604): phosphatidylinositol 3-kinase regulatory subunit alpha isoform X1 [K02649]
116742613: phosphoinositide-3-kinase regulatory subunit alpha/beta/delta [K02649]
PIK3R2 (116751944): phosphatidylinositol 3-kinase regulatory subunit beta [K02649]
PDPK1 (116739722): 3-phosphoinositide-dependent protein kinase 1 [K06276; EC 2.7.11.1]
AKT2 (116743673): RAC-beta serine/threonine-protein kinase [K04456; EC 2.7.11.1]
AKT3 (116759669): RAC-gamma serine/threonine-protein kinase isoform X1 [K04456; EC 2.7.11.1]
AKT1 (116748950): RAC-alpha serine/threonine-protein kinase isoform X1 [K04456; EC 2.7.11.1]
HRAS (116757893): GTPase HRas isoform X1 [K02833]
116751649: uncharacterized protein LOC116751649 [K02833]
KRAS (116760326): GTPase KRas isoform X1 [K07827]
NRAS (116739088): GTPase NRas [K07828]
RAF1 (116761625): RAF proto-oncogene serine/threonine-protein kinase isoform X1 [K04366; EC 2.7.11.1]
MAP2K1 (116747589): LOW QUALITY PROTEIN: dual specificity mitogen-activated protein kinase kinase 1 [K04368; EC 2.7.12.2]
MAP2K2 (116751189): dual specificity mitogen-activated protein kinase kinase 2 [K04369; EC 2.7.12.2]
MAPK1 (116738910): mitogen-activated protein kinase 1 [K04371; EC 2.7.11.24]
MAPK3 (116740620): mitogen-activated protein kinase 3 isoform X1 [K04371; EC 2.7.11.24]

Compounds on the reference map, across all species:
Hydrogen peroxide; Calcium cation; Sphingosine; Phosphatidylinositol-3,4,5-trisphosphate

Related pathways:
MAPK signaling pathway; Calcium signaling pathway; NF-kappa B signaling pathway; p53 signaling pathway; Protein processing in endoplasmic reticulum; PI3K-Akt signaling pathway; Natural killer cell mediated cytotoxicity; TNF signaling pathway
